MapMan bin: Protein homeostasis > protein quality control > ER Quality Control (ERQC) machinery > calnexin/calreticulin chaperone system
Species: Eragrostis curvula
Database: MapMan bin assignment (PLAZA 5.0)
Identifier: 19.1.1.1
Parent bin: Protein homeostasis > protein quality control > ER Quality Control (ERQC) machinery
Child terms with annotated genes: Protein homeostasis > protein quality control > ER Quality Control (ERQC) machinery > calnexin/calreticulin chaperone system > CNX-CRT cycle (7); Protein homeostasis > protein quality control > ER Quality Control (ERQC) machinery > calnexin/calreticulin chaperone system > UDP-glucose glycoprotein glucosyltransferase (UGGT) (1); Protein homeostasis > protein quality control > ER Quality Control (ERQC) machinery > calnexin/calreticulin chaperone system > alpha-1,2 mannosidase (MNS) (1); Protein homeostasis > protein quality control > ER Quality Control (ERQC) machinery > calnexin/calreticulin chaperone system > alpha-1,2 exomannosidase (MNL) (2)

Protein homeostasis > protein quality control > ER Quality Control (ERQC) machinery > calnexin/calreticulin chaperone system > CNX-CRT cycle (7):
EJB05_38190, EJB05_38163, EJB05_13276, EJB05_38198, EJB05_03723, EJB05_36870, EJB05_18115

Protein homeostasis > protein quality control > ER Quality Control (ERQC) machinery > calnexin/calreticulin chaperone system > UDP-glucose glycoprotein glucosyltransferase (UGGT) (1):
EJB05_22009

Protein homeostasis > protein quality control > ER Quality Control (ERQC) machinery > calnexin/calreticulin chaperone system > alpha-1,2 mannosidase (MNS) (1):
EJB05_32985

Protein homeostasis > protein quality control > ER Quality Control (ERQC) machinery > calnexin/calreticulin chaperone system > alpha-1,2 exomannosidase (MNL) (2):
EJB05_16787 EJB05_19972
